L-tryptophan biosynthesis in Methanohalophilus portucalensis FDF-1

Class: Amino-acid biosynthesis. Proteins placed by automatic annotation (unreviewed entries).

Sub-pathway: L-tryptophan from chorismate
Step 1 of 5: anthranilate synthase (EC 4.1.3.27). Genes: trpE (SAMN06264941_1542, A0A1L9C4U3)
  chorismate + L-glutamine = anthranilate + pyruvate + L-glutamate + H(+) [RHEA:21732]
Step 2 of 5: anthranilate phosphoribosyltransferase (EC 2.4.2.18). Genes: trpD (SAMN06264941_1544, A0A1X7NRH9)
  N-(5-phospho-beta-D-ribosyl)anthranilate + diphosphate = 5-phospho-alpha-D-ribose 1-diphosphate + anthranilate [RHEA:11768]
Step 3 of 5: phosphoribosylanthranilate isomerase (EC 5.3.1.24). Genes: trpF (SAMN06264941_1543, A0A1L9C4L0)
  N-(5-phospho-beta-D-ribosyl)anthranilate = 1-(2-carboxyphenylamino)-1-deoxy-D-ribulose 5-phosphate [RHEA:21540]
Step 4 of 5: indole-3-glycerol-phosphate synthase (EC 4.1.1.48). Genes: SAMN06264941_1814 (A0A1L9C3S8)
  1-(2-carboxyphenylamino)-1-deoxy-D-ribulose 5-phosphate + H(+) = (1S,2R)-1-C-(indol-3-yl)glycerol 3-phosphate + CO2 + H2O [RHEA:23476]
Step 5 of 5: tryptophan synthase (EC 4.2.1.20). Genes: trpA (SAMN06264941_1812, A0A1L9C3T9), trpB (SAMN06264941_1813, A0A1L9C411), trpB (SAMN06264941_0483, A0A1L9C6N5)
  (1S,2R)-1-C-(indol-3-yl)glycerol 3-phosphate + L-serine = D-glyceraldehyde 3-phosphate + L-tryptophan + H2O [RHEA:10532]
